L-methionine biosynthesis via de novo pathway in Temnothorax curvispinosus

Class: Amino-acid biosynthesis. Proteins placed by automatic annotation (unreviewed entries).

Other members. Genes: LOC112460374 (A0A6J1QHW4), LOC112460373 (A0A6J1QJQ7)
